MapMan bin: Cytoskeleton organisation > microtubular network > Kinesin microtubule-based motor protein activities > motor protein (Kinesin-10)
Species: Lotus japonicus
Database: MapMan bin assignment (PLAZA 5.0)
Identifier: 20.1.3.9
Parent bin: Cytoskeleton organisation > microtubular network > Kinesin microtubule-based motor protein activities

Genes assigned to this bin (3):
- Lj2g0024658
- Lj1g0007854
- Lj5g0000033
